Gsr
Organism: Mus musculus (translated from human by orthology)
Evidence: text mining, prediction, high-throughput screens or automatic expansion of pathway diagrams; not curated as such by hand
Identifier: P47791
Protein name: Glutathione reductase, mitochondrial

Text-mined or predicted regulation:
1. Nfe2l2 (Nuclear factor erythroid 2-related factor 2) induces transcription of Gsr [ExTRI, GEREDB; PMID 12716947, 19028565, 20384467, 21538894, 24525405]
2. Ybx3 (Y-box-binding protein 3) induces transcription of Gsr [ExTRI; PMID 1542022, 2256675]
3. Mafa (Transcription factor MafA) induces transcription of Gsr [ExTRI; PMID 23737644]
4. Pdx1 (Pancreas/duodenum homeobox protein 1) induces transcription of Gsr [ExTRI; PMID 23737644]
5. Zbtb16 induces transcription of Gsr [ExTRI; PMID 9710637]
6. Transcription factors without a cited paper, each regulates transcription of Gsr: Cebpa, Ctcf, E2f4, Egr1, Esr1, Ets1, Fos, Foxa1, Gata3, Hnf4a, Mitf, Runx1, Spi1, Stat1, Tfap2c [PAZAR, DoRothEA confidence D]; E2f1 [ENCODE-proximal]; Gata2 [HOCOMOCO, PAZAR, DoRothEA confidence C]; Prdm1, Zbtb11 [ReMap, DoRothEA confidence D]; Tp53 [ARACNe-GTEx, PAZAR, DoRothEA confidence D]